# Vesicle trafficking > retrograde trafficking > Coat protein I (COPI) coatomer machinery > coat protein complex > subunit epsilon

Organism: Zea mays
Source: MapMan bin assignment (MapMan store resource 537)

Genes assigned to this bin (10):
LOC100194321, LOC103631241, LOC103645648, LOC103649512, LOC103650709, LOC103655755, LOC541811, Zm00001d010046, Zm00001d016183, Zm00001d041399

Identifier: 22.2.1.1.3
Parent bin: Vesicle trafficking > retrograde trafficking > Coat protein I (COPI) coatomer machinery > coat protein complex
